L-homocysteine biosynthesis in Ichthyenterobacterium magnum

Class: Amino-acid biosynthesis. Proteins placed by automatic annotation (unreviewed entries).

Sub-pathway: L-homocysteine from S-adenosyl-L-homocysteine
Step 1 of 1: adenosylhomocysteinase (EC 3.13.2.1). Genes: ahcY (BXY80_0633, A0A420DWE7)
  S-adenosyl-L-homocysteine + H2O = L-homocysteine + adenosine [RHEA:21708]
